# Redox homeostasis > enzymatic reactive oxygen scavenging > catalase

Organism: Avicennia marina
Source: MapMan bin assignment (PLAZA 5.0)

Genes assigned to this bin (3):
- MSTRG.22101
- MSTRG.22099
- MSTRG.981

Identifier: 10.2.2
Parent bin: Redox homeostasis > enzymatic reactive oxygen scavenging
